One subsystem of AGORA2 Clostridiales incertae sedis nov ERR2221176, a genome-scale metabolic model of Clostridiales incertae sedis nov ERR2221176, version 2.01: 10 reactions and 46 genes.

1. Alanine dehydrogenase (EC 1.4.1.1)
   L-alanine + H2O + NAD+ ⇌ H+ + NADH + Ammonium + Pyruvate  (cytosol)
   Genes: Clostridiales_incertae_sedis_nov_ERR2221176.RAST.CDS.3101 or Clostridiales_incertae_sedis_nov_ERR2221176.RAST.CDS.2239 or Clostridiales_incertae_sedis_nov_ERR2221176.RAST.CDS.2236

2. Alanine Racemase, EC 5.1.1.1
   L-alanine ⇌ D-alanine  (cytosol)
   Genes: Clostridiales_incertae_sedis_nov_ERR2221176.RAST.CDS.3333 or (Clostridiales_incertae_sedis_nov_ERR2221176.RAST.CDS.1604 or Clostridiales_incertae_sedis_nov_ERR2221176.RAST.CDS.2586 or Clostridiales_incertae_sedis_nov_ERR2221176.RAST.CDS.3074)

3. D-alanine--D-alanine ligase (EC 6.3.2.4)
   2 D-alanine + ATP → ADP + D-Alanyl-D-alanine + H+ + phosphate  (cytosol)
   Genes: Clostridiales_incertae_sedis_nov_ERR2221176.RAST.CDS.2701 or Clostridiales_incertae_sedis_nov_ERR2221176.RAST.CDS.107

4. aspartase racemase, EC 5.1.1.13
   D-aspartate ⇌ L-aspartate  (cytosol)
   Genes: Clostridiales_incertae_sedis_nov_ERR2221176.RAST.CDS.3333

5. Argininosuccinate Synthase, EC 6.3.4.5
   L-aspartate + ATP + L-citrulline → AMP + N(omega)-(L-Arginino)succinate + H+ + Diphosphate  (cytosol)
   Genes: Clostridiales_incertae_sedis_nov_ERR2221176.RAST.CDS.2751

6. Argininosuccinate Lyase, EC 4.3.2.1
   N(omega)-(L-Arginino)succinate ⇌ L-arginine + Fumarate  (cytosol)
   Genes: Clostridiales_incertae_sedis_nov_ERR2221176.RAST.CDS.776 or Clostridiales_incertae_sedis_nov_ERR2221176.RAST.CDS.791 or Clostridiales_incertae_sedis_nov_ERR2221176.RAST.CDS.781

7. Asparagine Synthase (Glutamine-Hydrolysing), EC 6.3.5.4
   L-aspartate + ATP + L-glutamine + H2O → AMP + L-asparagine + L-glutamate + H+ + Diphosphate  (cytosol)
   Genes: Clostridiales_incertae_sedis_nov_ERR2221176.RAST.CDS.2978

8. L-Asparagine Amidohydrolase / Cyanoamino Acid Metabolism / Nitrogen Metabolism Ec:3.5.1.1 Ec:3.5.1.38
   L-asparagine + H2O → L-aspartate + Ammonium  (cytosol)
   Genes: Clostridiales_incertae_sedis_nov_ERR2221176.RAST.CDS.3221 or Clostridiales_incertae_sedis_nov_ERR2221176.RAST.CDS.2742

9. asparagine synthetase, EC 6.3.1.1
   L-aspartate + ATP + Ammonium → AMP + L-asparagine + H+ + Diphosphate  (cytosol)
   Genes: Clostridiales_incertae_sedis_nov_ERR2221176.RAST.CDS.3598

10. Aspartate Transaminase, EC 2.6.1.1
   2-Oxoglutarate + L-aspartate ⇌ L-glutamate + Oxaloacetate  (cytosol)
   Genes: (Clostridiales_incertae_sedis_nov_ERR2221176.RAST.CDS.1601 or Clostridiales_incertae_sedis_nov_ERR2221176.RAST.CDS.18 or Clostridiales_incertae_sedis_nov_ERR2221176.RAST.CDS.335 or Clostridiales_incertae_sedis_nov_ERR2221176.RAST.CDS.294 or Clostridiales_incertae_sedis_nov_ERR2221176.RAST.CDS.1866 or Clostridiales_incertae_sedis_nov_ERR2221176.RAST.CDS.340 or Clostridiales_incertae_sedis_nov_ERR2221176.RAST.CDS.2887 or Clostridiales_incertae_sedis_nov_ERR2221176.RAST.CDS.2585 or Clostridiales_incertae_sedis_nov_ERR2221176.RAST.CDS.1993 or Clostridiales_incertae_sedis_nov_ERR2221176.RAST.CDS.1613 or Clostridiales_incertae_sedis_nov_ERR2221176.RAST.CDS.3369 or Clostridiales_incertae_sedis_nov_ERR2221176.RAST.CDS.248 or Clostridiales_incertae_sedis_nov_ERR2221176.RAST.CDS.3407 or Clostridiales_incertae_sedis_nov_ERR2221176.RAST.CDS.3 or Clostridiales_incertae_sedis_nov_ERR2221176.RAST.CDS.1370 or Clostridiales_incertae_sedis_nov_ERR2221176.RAST.CDS.1270 or Clostridiales_incertae_sedis_nov_ERR2221176.RAST.CDS.3082 or Clostridiales_incertae_sedis_nov_ERR2221176.RAST.CDS.502 or Clostridiales_incertae_sedis_nov_ERR2221176.RAST.CDS.370 or Clostridiales_incertae_sedis_nov_ERR2221176.RAST.CDS.3560 or Clostridiales_incertae_sedis_nov_ERR2221176.RAST.CDS.85 or Clostridiales_incertae_sedis_nov_ERR2221176.RAST.CDS.879 or Clostridiales_incertae_sedis_nov_ERR2221176.RAST.CDS.2062 or Clostridiales_incertae_sedis_nov_ERR2221176.RAST.CDS.3306 or Clostridiales_incertae_sedis_nov_ERR2221176.RAST.CDS.217 or Clostridiales_incertae_sedis_nov_ERR2221176.RAST.CDS.280) or (Clostridiales_incertae_sedis_nov_ERR2221176.RAST.CDS.302 or Clostridiales_incertae_sedis_nov_ERR2221176.RAST.CDS.2012 or Clostridiales_incertae_sedis_nov_ERR2221176.RAST.CDS.80) or (Clostridiales_incertae_sedis_nov_ERR2221176.RAST.CDS.3407 or Clostridiales_incertae_sedis_nov_ERR2221176.RAST.CDS.340 or Clostridiales_incertae_sedis_nov_ERR2221176.RAST.CDS.3369 or Clostridiales_incertae_sedis_nov_ERR2221176.RAST.CDS.280 or Clostridiales_incertae_sedis_nov_ERR2221176.RAST.CDS.3082)

Genes: Clostridiales_incertae_sedis_nov_ERR2221176.RAST.CDS.2701, Clostridiales_incertae_sedis_nov_ERR2221176.RAST.CDS.107, Clostridiales_incertae_sedis_nov_ERR2221176.RAST.CDS.3101, Clostridiales_incertae_sedis_nov_ERR2221176.RAST.CDS.2239, Clostridiales_incertae_sedis_nov_ERR2221176.RAST.CDS.2236, Clostridiales_incertae_sedis_nov_ERR2221176.RAST.CDS.3333, Clostridiales_incertae_sedis_nov_ERR2221176.RAST.CDS.1604, Clostridiales_incertae_sedis_nov_ERR2221176.RAST.CDS.2586, Clostridiales_incertae_sedis_nov_ERR2221176.RAST.CDS.3074, Clostridiales_incertae_sedis_nov_ERR2221176.RAST.CDS.776, Clostridiales_incertae_sedis_nov_ERR2221176.RAST.CDS.791, Clostridiales_incertae_sedis_nov_ERR2221176.RAST.CDS.781, Clostridiales_incertae_sedis_nov_ERR2221176.RAST.CDS.2751, Clostridiales_incertae_sedis_nov_ERR2221176.RAST.CDS.2978, Clostridiales_incertae_sedis_nov_ERR2221176.RAST.CDS.3598, Clostridiales_incertae_sedis_nov_ERR2221176.RAST.CDS.1601, Clostridiales_incertae_sedis_nov_ERR2221176.RAST.CDS.18, Clostridiales_incertae_sedis_nov_ERR2221176.RAST.CDS.335, Clostridiales_incertae_sedis_nov_ERR2221176.RAST.CDS.294, Clostridiales_incertae_sedis_nov_ERR2221176.RAST.CDS.1866, Clostridiales_incertae_sedis_nov_ERR2221176.RAST.CDS.340, Clostridiales_incertae_sedis_nov_ERR2221176.RAST.CDS.2887, Clostridiales_incertae_sedis_nov_ERR2221176.RAST.CDS.2585, Clostridiales_incertae_sedis_nov_ERR2221176.RAST.CDS.1993, Clostridiales_incertae_sedis_nov_ERR2221176.RAST.CDS.1613, Clostridiales_incertae_sedis_nov_ERR2221176.RAST.CDS.3369, Clostridiales_incertae_sedis_nov_ERR2221176.RAST.CDS.248, Clostridiales_incertae_sedis_nov_ERR2221176.RAST.CDS.3407, Clostridiales_incertae_sedis_nov_ERR2221176.RAST.CDS.3, Clostridiales_incertae_sedis_nov_ERR2221176.RAST.CDS.1370, Clostridiales_incertae_sedis_nov_ERR2221176.RAST.CDS.1270, Clostridiales_incertae_sedis_nov_ERR2221176.RAST.CDS.3082, Clostridiales_incertae_sedis_nov_ERR2221176.RAST.CDS.502, Clostridiales_incertae_sedis_nov_ERR2221176.RAST.CDS.370, Clostridiales_incertae_sedis_nov_ERR2221176.RAST.CDS.3560, Clostridiales_incertae_sedis_nov_ERR2221176.RAST.CDS.85, Clostridiales_incertae_sedis_nov_ERR2221176.RAST.CDS.879, Clostridiales_incertae_sedis_nov_ERR2221176.RAST.CDS.2062, Clostridiales_incertae_sedis_nov_ERR2221176.RAST.CDS.3306, Clostridiales_incertae_sedis_nov_ERR2221176.RAST.CDS.217, Clostridiales_incertae_sedis_nov_ERR2221176.RAST.CDS.280, Clostridiales_incertae_sedis_nov_ERR2221176.RAST.CDS.302, Clostridiales_incertae_sedis_nov_ERR2221176.RAST.CDS.2012, Clostridiales_incertae_sedis_nov_ERR2221176.RAST.CDS.80, Clostridiales_incertae_sedis_nov_ERR2221176.RAST.CDS.3221, Clostridiales_incertae_sedis_nov_ERR2221176.RAST.CDS.2742

Subsystem: Alanine and aspartate metabolism